L-isoleucine biosynthesis in Candidatus Ruthia endofausta

Class: Amino-acid biosynthesis. Proteins placed by automatic annotation (unreviewed entries).

Sub-pathway: L-isoleucine from 2-oxobutanoate
Step 1 of 4: acetolactate synthase (EC 2.2.1.6). Genes: ilvB (HUE58_01805, A0A6N0HNS8)
  2 pyruvate + H(+) = (2S)-2-acetolactate + CO2 [RHEA:25249]
Step 2 of 4: ketol-acid reductoisomerase (NADP(+)) (EC 1.1.1.86); ketol-acid reductoisomerase [NAD(P)(+)] (EC 1.1.1.383). Genes: ilvC (HUE58_01815, A0A6N0HNJ4)
  (2R)-2,3-dihydroxy-3-methylbutanoate + NADP(+) = (2S)-2-acetolactate + NADPH + H(+) [RHEA:22068]
  (2R,3R)-2,3-dihydroxy-3-methylpentanoate + NADP(+) = (S)-2-ethyl-2-hydroxy-3-oxobutanoate + NADPH + H(+) [RHEA:13493]
Step 3 of 4: dihydroxy-acid dehydratase (EC 4.2.1.9). Genes: ilvD (HUE58_02410, A0A6N0HP18)
  (2R,3R)-2,3-dihydroxy-3-methylpentanoate = (S)-3-methyl-2-oxopentanoate + H2O [RHEA:27694]
  (2R)-2,3-dihydroxy-3-methylbutanoate = 3-methyl-2-oxobutanoate + H2O [RHEA:24809]
Step 4 of 4: branched-chain-amino-acid transaminase (EC 2.6.1.42). Genes: ilvE (HUE58_02765, A0A6N0HP45)
  L-isoleucine + 2-oxoglutarate = (S)-3-methyl-2-oxopentanoate + L-glutamate [RHEA:24801]
  L-leucine + 2-oxoglutarate = 4-methyl-2-oxopentanoate + L-glutamate [RHEA:18321]
  L-valine + 2-oxoglutarate = 3-methyl-2-oxobutanoate + L-glutamate [RHEA:24813]
